A KEGG organism pathway
Organism: Pyrobaculum arsenaticum (Prokaryotes > Archaea > Thermoproteota > Pyrobaculum)
Derived from the reference map by orthology, which does not show that the pathway is active here.

Reactions
- Dihydroisopentenyldehydrorhodopin => Isopentenyldehydrorhodopin. Dihydroisopentenyldehydrorhodopin + Acceptor <=> Isopentenyldehydrorhodopin + Reduced acceptor (R12708, EC 1.3.99.37). Catalysed by 1-hydroxy-2-isopentenylcarotenoid 3,4-desaturase: Pars_0409.
- Dihydrobisanhydrobacterioruberin => Bisanhydrobacterioruberin. Dihydrobisanhydrobacterioruberin + Acceptor <=> Bisanhydrobacterioruberin + Reduced acceptor (R12709, EC 1.3.99.37). Catalysed by 1-hydroxy-2-isopentenylcarotenoid 3,4-desaturase: Pars_0409.

The pathway described above: Carotenoid biosynthesis - Pyrobaculum arsenaticum
KEGG pathway pas00906
Class: Metabolism > Metabolism of terpenoids and polyketides
